Transport, Outer Membrane in Marinilactibacillus psychrotolerans DSM 19582
Subsystem of EMBL GEMs Marinilactibacillus psychrotolerans DSM 19582, a genome-scale metabolic model of Marinilactibacillus psychrotolerans DSM 19582. It holds 9 reactions and 2 genes.
The model file names no subsystems; reactions are grouped by the subsystem or pathway that their identifiers have in BiGG, VMH, KEGG or MetaCyc, so a group may be only a fragment of its pathway.

reaction | equation | compartment | EC | gene rule | PMID
2-oxobutanoate transport via diffusion (extracellular to periplasm) | 2-Oxobutanoate [extracellular space] <-> 2-Oxobutanoate [periplasm] | several | - | MPS01_RS01825 [WP_091760400_1] | -
3OXOADPt LPAREN ex RPAREN | 3-Oxoadipate [extracellular space] <-> 3-Oxoadipate [periplasm] | several | - | - | -
4-Hydroxybenzoate transport (extracellular) | 4-Hydroxybenzoate [extracellular space] <-> 4-Hydroxybenzoate [periplasm] | several | - | MPS01_RS01825 [WP_091760400_1] | -
Adenosine transport via diffusion (extracellular to periplasm) | Adenosine [extracellular space] <-> Adenosine [periplasm] | several | - | - | -
Guanine transport via diffusion (extracellular to periplasm) | Guanine [extracellular space] <-> Guanine [periplasm] | several | - | MPS01_RS01825 [WP_091760400_1] | -
4-hydroxyphenylacetate transport via diffusion (extracellular to periplasm) | 4-Hydroxyphenylacetate [extracellular space] <-> 4-Hydroxyphenylacetate [periplasm] | several | - | MPS01_RS05790 [WP_091761745_1] | -
Oxalate:Formate antiporter (extracellular to periplasm) | Oxalate [extracellular space] <-> Oxalate [periplasm] | several | - | MPS01_RS01825 [WP_091760400_1] | -
Toluene  outer membrane porin transport | Toluene [extracellular space] <-> Toluene [periplasm] | several | - | MPS01_RS01825 [WP_091760400_1] | -
Uridine transport via diffusion (extracellular to periplasm) | Uridine [extracellular space] <-> Uridine [periplasm] | several | - | - | -

Genes: MPS01_RS01825, MPS01_RS05790